Organism: Brassica napus
Source: MapMan bin assignment (PLAZA 5.0)

Genes assigned to this bin (2):
- A03p27410
- C03p33040

MapMan bin: Cell cycle organisation > DNA replication > initiation > CDC45-recruitment factor (MCM10)
Identifier: 13.2.2.3
Parent bin: Cell cycle organisation > DNA replication > initiation
